One subsystem of EMBL GEMs Clostridium frigidicarnis DSM 12271, a genome-scale metabolic model of Clostridium frigidicarnis DSM 12271: 9 reactions and 1 gene.
The model file names no subsystems; reactions are grouped by the subsystem or pathway that their identifiers have in BiGG, VMH, KEGG or MetaCyc, so a group may be only a fragment of its pathway.

1. FASm220
   3 H+ + (S)-Methylmalonyl-CoA + 2 Nicotinamide adenine dinucleotide phosphate - reduced + Arachidic acid → CO2 + Coenzyme A + H2O + 2 Nicotinamide adenine dinucleotide phosphate + Methyl behenic acid  (cytosol)
   Genes: WP_090040571.1

2. FASm240
   3 H+ + (S)-Methylmalonyl-CoA + 2 Nicotinamide adenine dinucleotide phosphate - reduced + Methyl behenic acid → CO2 + Coenzyme A + H2O + 2 Nicotinamide adenine dinucleotide phosphate + Dimethyl lignoceric acid  (cytosol)
   Genes: WP_090040571.1

3. FASm260
   3 H+ + (S)-Methylmalonyl-CoA + 2 Nicotinamide adenine dinucleotide phosphate - reduced + Dimethyl lignoceric acid → CO2 + Coenzyme A + H2O + 2 Nicotinamide adenine dinucleotide phosphate + Tri-methyl hexacosanoate  (cytosol)
   Genes: WP_090040571.1

4. FASm280
   3 H+ + (S)-Methylmalonyl-CoA + 2 Nicotinamide adenine dinucleotide phosphate - reduced + Tri-methyl hexacosanoate → CO2 + Coenzyme A + H2O + 2 Nicotinamide adenine dinucleotide phosphate + Tetra-methyl octacosanoate  (cytosol)
   Genes: WP_090040571.1

5. PDIMAS
   2 H+ + 2 Tetra-methyl octacosanoate + Phthiocerol A → 2 H2O + Phthiocerol dimycocerosate A (Mtb)  (cytosol)

6. PREPTHS
   14 H+ + 2 Malonyl-CoA + 2 (S)-Methylmalonyl-CoA + 10 Nicotinamide adenine dinucleotide phosphate - reduced + Eicosanoyl-ACP (n-C20:0) → 2 CO2 + 4 Coenzyme A + 5 H2O + 10 Nicotinamide adenine dinucleotide phosphate + Phthiocerol precursor bound ACP  (cytosol)
   Genes: WP_090040571.1

7. PREPHACPH
   H2O + Phthiocerol precursor bound ACP → Acyl carrier protein + H+ + Phthiocerol precursor  (cytosol)

8. PHTHDLS
   H+ + Phthiocerol precursor → CO2 + Phthiodolone  (cytosol)

9. PHTHS
   S-Adenosyl-L-methionine + Nicotinamide adenine dinucleotide phosphate - reduced + Phthiodolone → S-Adenosyl-L-homocysteine + Nicotinamide adenine dinucleotide phosphate + Phthiocerol A  (cytosol)

Subsystem: Membrane Metabolism